# Carbon fixation in photosynthetic organisms - Streptococcus ruminantium
KEGG pathway srq00710
Organism: Streptococcus ruminantium (Prokaryotes > Bacteria > Bacilli > Streptococcus)
The steps and any description are KEGG's general ones. This genome's genes are matched to them by orthology.
Class: Metabolism > Energy metabolism

Reductive pentose phosphate cycle (Calvin cycle) (module M00165, partly present):
Step 1: CO2 + D-Ribulose 1,5-bisphosphate => 3-Phospho-D-glycerate. Reaction R00024. No gene is listed for this step.
Step 2: 3-Phospho-D-glycerate => 3-Phospho-D-glyceroyl phosphate. ATP + 3-Phospho-D-glycerate <=> ADP + 3-Phospho-D-glyceroyl phosphate (R01512, EC 2.7.2.3). Catalysed by phosphoglycerate kinase: SR187_0975.
Step 3: 3-Phospho-D-glyceroyl phosphate => D-Glyceraldehyde 3-phosphate. D-Glyceraldehyde 3-phosphate + Orthophosphate + NAD+ <=> 3-Phospho-D-glyceroyl phosphate + NADH + H+ (R01061, EC 1.2.1.12). Catalysed by glyceraldehyde 3-phosphate dehydrogenase (phosphorylating): SR187_0950.
Step 4: D-Glyceraldehyde 3-phosphate <=> Glycerone phosphate (R01015, EC 5.3.1.1). Catalysed by triosephosphate isomerase (TIM): SR187_7345.
Step 5: D-Glyceraldehyde 3-phosphate + Glycerone phosphate => D-Fructose 1,6-bisphosphate. D-Fructose 1,6-bisphosphate <=> Glycerone phosphate + D-Glyceraldehyde 3-phosphate (R01068, EC 4.1.2.13). Catalysed by fructose-bisphosphate aldolase, class II: SR187_1665.
Step 6: D-Fructose 1,6-bisphosphate => D-Fructose 6-phosphate. Reaction R00762. No gene is listed for this step.
Step 7: D-Fructose 6-phosphate + D-Glyceraldehyde 3-phosphate <=> D-Erythrose 4-phosphate + D-Xylulose 5-phosphate (R01067, EC 2.2.1.1). Catalysed by transketolase: SR187_5100, SR187_5105, SR187_9475.
Step 8: D-Erythrose 4-phosphate + Glycerone phosphate => Sedoheptulose 1,7-bisphosphate. Sedoheptulose 1,7-bisphosphate <=> Glycerone phosphate + D-Erythrose 4-phosphate (R01829, EC 4.1.2.13). Catalysed by fructose-bisphosphate aldolase, class II: SR187_1665.
Step 9: From the product of step 7: D-Erythrose 4-phosphate + D-Fructose 6-phosphate => Sedoheptulose 7-phosphate + D-Glyceraldehyde 3-phosphate. Sedoheptulose 7-phosphate + D-Glyceraldehyde 3-phosphate <=> D-Erythrose 4-phosphate + D-Fructose 6-phosphate (R08575, EC 2.2.1.2). Catalysed by transaldolase: SR187_5630.
Step 10: From the product of step 8: Sedoheptulose 1,7-bisphosphate => Sedoheptulose 7-phosphate. Reaction R01845. No gene is listed for this step.
Step 11: Sedoheptulose 7-phosphate + D-Glyceraldehyde 3-phosphate <=> D-Ribose 5-phosphate + D-Xylulose 5-phosphate (R01641, EC 2.2.1.1). Catalysed by transketolase: SR187_5100, SR187_5105, SR187_9475.
Step 12: D-Ribose 5-phosphate <=> D-Ribulose 5-phosphate (R01056, EC 5.3.1.6). Catalysed by ribose 5-phosphate isomerase A: rpiA (SR187_3675).
Step 13: From the product of step 11: D-Xylulose 5-phosphate => D-Ribulose 5-phosphate. D-Ribulose 5-phosphate <=> D-Xylulose 5-phosphate (R01529, EC 5.1.3.1). Catalysed by ribulose-phosphate 3-epimerase: SR187_9215.
Step 14: D-Ribulose 5-phosphate => D-Ribulose 1,5-bisphosphate. Reaction R01523. No gene is listed for this step.

Further reactions:
  Phosphoenolpyruvate => Oxaloacetate. Orthophosphate + Oxaloacetate <=> H2O + Phosphoenolpyruvate + CO2 (R00345, EC 4.1.1.31). Catalysed by phosphoenolpyruvate carboxylase: SR187_7400.
